2599927.4 (emmamglass/ProbioticsAndWomensHealth): Glyoxylate and dicarboxylate metabolism
Organism: Francisella salimarina
8 reactions and 16 genes.
The model file names no subsystems; reactions are grouped by the subsystem or pathway that their identifiers have in BiGG, VMH, KEGG or MetaCyc, so a group may be only a fragment of its pathway.
Gene identifiers with a prefix, such as fmi:F0R74_03910, appear to be sequence matches in KEGG and can belong to other species.

1. CAT, EC 1.11.1.21, 1.11.1.6
   2 H2O2 => 2 H2O + O2  (cytosol)
   Genes: fmi:F0R74_03910

2. Formyltetrahydrofolate Hydrolase, EC 3.5.1.10
   H2O + 10-Formyltetrahydrofolate <=> Formate + H+ + Tetrahydrofolate  (cytosol)
   Genes: fmi:F0R74_01525

3. Nad+ Oxidoreductase, EC 1.17.1.9, 1.2.1.2
   NAD + Formate => NADH + CO2  (cytosol)
   Genes: plab:C6361_09095

4. Aminomethyltransferase, EC 1.4.4.2, 1.8.1.4, 2.1.2.10
   NAD + Glycine + Tetrahydrofolate <=> NADH + CO2 + NH3 + 5-10-Methylenetetrahydrofolate  (cytosol)
   Genes: frt:F7308_1132 or fmi:F0R74_00930 or fmi:F0R74_00945 or bsed:DN745_17140 or frt:F7308_0785 or frt:F7308_1831 or fmi:F0R74_00940 or salq:SYNTR_0291

5. 2-Keto-4-Hydroxyglutaric Aldolase, EC 4.1.3.16, 4.1.3.42
   4-Hydroxy-2-oxoglutarate <=> Pyruvate + Glyoxalate  (cytosol)
   Genes: frt:F7308_1393

6. 3-Oxalomalate Glyoxylate-Lyase (Oxaloacetate-Forming), EC 4.1.3.13
   3-Oxalomalate <=> Oxaloacetate + Glyoxalate  (cytosol)

7. Phosphoglycolate Phosphatase, Glyoxysomal, EC 3.1.3.18
   2-Phosphoglycolate + H2O => Glycolate + Phosphate  (cytosol)
   Genes: nib:GU926_06560 or frt:F7308_1758

8. (S)-2-Hydroxy-Acid Oxidase, EC 1.1.3.15
   O2 + Glycolate => H2O2 + Glyoxalate  (cytosol)
   Genes: ftc:DA46_2022 or nfn:NFRAN_1443